16bestgem Ascophyllum nodosum MALE: pyruvate fermentation to propanoate I
Organism: Ascophyllum nodosum
4 reactions and 23 genes.

1. (S)-Malate hydro-lyase (FUMHYDR-RXN)
   (S)-malate <=> fumarate + H2O  (cytosol)
   Genes: (A_nodosum_M_contig304_68_2) or (A_nodosum_M_contig209_44_1) or (A_nodosum_M_contig789_10_2)

2. succinate dehydrogenase (ubiquinone) (R601-RXN)
   a menaquinol + fumarate <=> a menaquinone + succinate  (cytosol)
   Genes: (A_nodosum_M_contig880_10_1) or (A_nodosum_M_contig469_20_1) or (A_nodosum_M_contig50_77_2) or (A_nodosum_M_contig512_17_1) or (A_nodosum_M_contig886_19_1)

3. (S)-malate:NAD+ oxidoreductase (MALATE-DEH-RXN)
   (S)-malate + NAD+ <=> oxaloacetate + NADH + H+  (cytosol)
   Genes: (A_nodosum_M_contig17_89_3) or (A_nodosum_M_contig483_27_2) or (A_nodosum_M_contig2356_10_1) or (A_nodosum_M_contig1587_6_2) or (A_nodosum_M_contig116_25_3) or (A_nodosum_M_contig483_27_2 and A_nodosum_M_contig116_25_3)

4. (R)-2-Methyl-3-oxopropanoyl-CoA CoA-carbonylmutase (METHYLMALONYL-COA-MUT-RXN)
   (R)-methylmalonyl-CoA <=> succinyl-CoA  (cytosol)
   Genes: (A_nodosum_M_contig1222_8_2) or (A_nodosum_M_contig104_35_5) or (A_nodosum_M_contig358_3_1) or (A_nodosum_M_contig3_69_10) or (A_nodosum_M_contig2591_7_1 and A_nodosum_M_contig2591_4_1) or (A_nodosum_M_contig249_25_4) or (A_nodosum_M_contig105_27_1) or (A_nodosum_M_contig101_47_2) or (A_nodosum_M_contig19_116_1)

Genes: A_nodosum_M_contig304_68_2, A_nodosum_M_contig209_44_1, A_nodosum_M_contig789_10_2, A_nodosum_M_contig17_89_3, A_nodosum_M_contig483_27_2, A_nodosum_M_contig2356_10_1, A_nodosum_M_contig1587_6_2, A_nodosum_M_contig116_25_3, A_nodosum_M_contig1222_8_2, A_nodosum_M_contig104_35_5, A_nodosum_M_contig358_3_1, A_nodosum_M_contig3_69_10, A_nodosum_M_contig2591_7_1, A_nodosum_M_contig2591_4_1, A_nodosum_M_contig249_25_4, A_nodosum_M_contig105_27_1, A_nodosum_M_contig101_47_2, A_nodosum_M_contig19_116_1, A_nodosum_M_contig880_10_1, A_nodosum_M_contig469_20_1, A_nodosum_M_contig50_77_2, A_nodosum_M_contig512_17_1, A_nodosum_M_contig886_19_1